Organism: Ceratophyllum demersum
Source: MapMan bin assignment (PLAZA 5.0)

Component (2):
CDE02G1215, CDE09G0169

MapMan bin: RNA processing > RNA modification > thiolation > CTU1-URM1 pathway > CTU1-CTU2 tRNA thiouridylase complex
Identifier: 16.5.5.1.4
Parent bin: RNA processing > RNA modification > thiolation > CTU1-URM1 pathway
Child terms with annotated genes: RNA processing > RNA modification > thiolation > CTU1-URM1 pathway > CTU1-CTU2 tRNA thiouridylase complex > component CTU2 (2)
